CMP-3-deoxy-D-manno-octulosonate biosynthesis in Pseudomonas kribbensis

Class: Nucleotide-sugar biosynthesis. Proteins placed by automatic annotation (unreviewed entries).

Sub-pathway: CMP-3-deoxy-D-manno-octulosonate from 3-deoxy-D-manno-octulosonate and CTP
Step 1 of 1: 3-deoxy-manno-octulosonate cytidylyltransferase (EC 2.7.7.38). Genes: kdsB (DLD99_20890, A0A345RU69)
  3-deoxy-alpha-D-manno-oct-2-ulosonate + CTP = CMP-3-deoxy-beta-D-manno-octulosonate + diphosphate [RHEA:23448]
